Pseudomonas monteilii SB3101

Carbohydrate-active enzymes of this genome, by CAZy family (locus or protein name [GenBank protein]).
Taxonomy ID: 1435058
Lineage: cellular organisms; Bacteria; Pseudomonadati; Pseudomonadota; Gammaproteobacteria; Pseudomonadales; Pseudomonadaceae; Pseudomonas; Pseudomonas putida group; Pseudomonas monteilii
Glycoside Hydrolases (GH) in 35 proteins; GlycosylTransferases (GT) in 43 proteins; Polysaccharide Lyases (PL) in 2 proteins; Carbohydrate Esterases (CE) in 3 proteins; Carbohydrate-Binding Modules (CBM) in 7 proteins

GH3
  X970_06590 [AHC87086.1]
  X970_06595 [AHC87087.1]
  X970_20545 [AHC89669.1]
GH5
  X970_04520 [AHC86708.1]
GH13
  X970_13990 [AHC88446.1]
  X970_16170 [AHC88859.1]
  X970_16135 [AHC88852.1]
  X970_16165 [AHC88858.1]
GH15
  X970_09975 [AHC87724.1]
  X970_16070 [AHC88841.1]
GH17
  X970_04810 [AHC86761.1]
GH17+GT2
  X970_04030 [AHC86611.1]
GH19
  X970_12035 [AHC88082.1]
  X970_12065 (short fragment) [AHC91104.1]
GH23
  X970_06520 [AHC87072.1]
  X970_13505 [AHC88356.1]
  X970_03530 [AHC86515.1]
  X970_07325 [AHC87223.1]
GH23+CBM50+CBM50
  X970_16590 [AHC88934.1]
GH24
  X970_11195 [AHC87920.1]
GH50
  X970_19935 [AHC89554.1]
GH73
  X970_17820 [AHC89166.1]
GH77
  X970_16130 [AHC88851.1]
GH102
  X970_23410 [AHC90224.1]
GH103
  X970_22520 [AHC90052.1]
  X970_22555 [AHC90059.1]
GH104
  X970_15250 [AHC88688.1]
GH148
  X970_12985 [AHC88258.1]
GH186
  X970_23685 [AHC90278.1]
GHnc
  X970_10335 [AHC87791.1]
  X970_05695 [AHC86925.1]
  X970_22550 [AHC90058.1]
GT2
  X970_23680 [AHC90277.1]
  X970_12950 [AHC88251.1]
  X970_12960 [AHC88253.1]
  X970_25820 [AHC90686.1]
  X970_21325 [AHC89822.1]
  X970_05185 [AHC86831.1]
  X970_12935 [AHC88248.1]
  X970_12580 [AHC88182.1]
  X970_05075 [AHC86811.1]
  X970_05080 [AHC86812.1]
GT2+GT4
  X970_05060 [AHC91029.1]
GT4
  X970_23260 [AHC90196.1]
  X970_05125 [AHC86821.1]
  X970_00015 [AHC85852.1]
  X970_06480 [AHC87065.1]
  X970_02375 [AHC86289.1]
  X970_12940 [AHC88249.1]
  X970_20730 [AHC89705.1]
  X970_23235 [AHC90191.1]
  X970_04995 [AHC86798.1]
  X970_05020 [AHC86803.1]
  X970_05120 [AHC86820.1]
GT4+GT4
  X970_05015 [AHC86802.1]
GT5
  X970_16120 [AHC88849.1]
GT9
  X970_00010 [AHC85851.1]
  X970_00005 [AHC85850.1]
GT19
  X970_04145 [AHC86634.1]
GT26
  X970_12930 [AHC88247.1]
GT28
  X970_21080 [AHC89774.1]
GT30
  X970_23180 [AHC90180.1]
GT35
  X970_23765 [AHC90293.1]
GT51
  X970_23965 [AHC90329.1]
  X970_21955 [AHC89943.1]
  X970_24085 [AHC90352.1]
  X970_01280 [AHC86088.1]
GT83
  X970_25815 [AHC90685.1]
GT104
  X970_05400 [AHC86873.1]
GT119
  X970_21085 [AHC89775.1]
  X970_22560 [AHC90060.1]
GT121
  X970_05180 [AHC86830.1]
  X970_23225 [AHC90189.1]
PL5
  X970_21355 (AlgL) [AHC89828.1]
PL7
  X970_15270 [AHC88692.1]
CE4
  X970_17340 [AHC89073.1]
  X970_06725 [AHC87113.1]
CE11
  X970_21050 (LpxC) [AHC89768.1]
CBM48+GH13
  X970_16160 [AHC88857.1]
  X970_16145 [AHC88854.1]
  X970_16125 [AHC88850.1]
CBM50
  X970_04230 [AHC86651.1]
  X970_23045 [AHC90153.1]
  X970_27090 [AHC90930.1]